D-glucarate degradation in Maribrevibacterium harenarium

Class: Carbohydrate acid metabolism. Proteins placed by automatic annotation (unreviewed entries).

Sub-pathway: 2,5-dioxopentanoate from D-glucarate
Step 2 of 2: 5-dehydro-4-deoxyglucarate dehydratase (EC 4.2.1.41). Genes: FJM67_12535 (A0A501WLJ8)
  5-dehydro-4-deoxy-D-glucarate + H(+) = 2,5-dioxopentanoate + CO2 + H2O [RHEA:24608]
